Organism: Durio zibethinus
Source: MapMan bin assignment (PLAZA 5.0)

Genes assigned to this bin (2):
- Duzib041G0187
- Duzib093G1494

MapMan bin: External stimuli response > pathogen > effector-triggered immunity (ETI) network > TNL-mediated effector-triggered immunity > regulatory protein (ADR)
Identifier: 26.9.2.1.2
Parent bin: External stimuli response > pathogen > effector-triggered immunity (ETI) network > TNL-mediated effector-triggered immunity
